Acetyl-CoA biosynthesis in Flexistipes sinusarabici DSM 4947

Class: Metabolic intermediate biosynthesis. Proteins placed by automatic annotation (unreviewed entries).

Sub-pathway: acetyl-CoA from acetate
Step 1 of 2: acetate kinase (EC 2.7.2.1). Genes: ackA (Flexsi_0240, F8E808)
  acetate + ATP = acetyl phosphate + ADP [RHEA:11352]
